L-arginine biosynthesis in Tolypothrix tenuis PCC 7101

Class: Amino-acid biosynthesis. Proteins placed by automatic annotation (unreviewed entries).

Sub-pathway: N(2)-acetyl-L-ornithine from L-glutamate
Step 1 of 4: amino-acid N-acetyltransferase (EC 2.3.1.1); glutamate N-acetyltransferase (EC 2.3.1.35). Genes: argJ (NIES37_42330, A0A1Z4N3D3), argJ (NIES37_46390, A0A1Z4N4I6)
  L-glutamate + acetyl-CoA = N-acetyl-L-glutamate + CoA + H(+) [RHEA:24292]
  N(2)-acetyl-L-ornithine + L-glutamate = N-acetyl-L-glutamate + L-ornithine [RHEA:15349]
Step 2 of 4: acetylglutamate kinase (EC 2.7.2.8). Genes: argB (NIES37_06600, A0A1Z4MTE6)
  N-acetyl-L-glutamate + ATP = N-acetyl-L-glutamyl 5-phosphate + ADP [RHEA:14629]
Step 3 of 4: N-acetyl-gamma-glutamyl-phosphate reductase (EC 1.2.1.38). Genes: hisH (NIES37_09110, A0A1Z4MU53)
  N-acetyl-L-glutamate 5-semialdehyde + phosphate + NADP(+) = N-acetyl-L-glutamyl 5-phosphate + NADPH + H(+) [RHEA:21588]
Step 4 of 4: acetylornithine transaminase (EC 2.6.1.11). Genes: argD (NIES37_08840, A0A1Z4MU32)
  N(2)-acetyl-L-ornithine + 2-oxoglutarate = N-acetyl-L-glutamate 5-semialdehyde + L-glutamate [RHEA:18049]

Sub-pathway: carbamoyl phosphate from bicarbonate
Step 1 of 1: carbamoyl-phosphate synthase (glutamine-hydrolyzing) (EC 6.3.5.5). Genes: carA (NIES37_21750, A0A1Z4MXL0)
  hydrogencarbonate + L-glutamine + 2 ATP + H2O = carbamoyl phosphate + L-glutamate + 2 ADP + phosphate + 2 H(+) [RHEA:18633]
  L-glutamine + H2O = L-glutamate + NH4(+) [RHEA:15889]
Step 1 of 1: carbamoyl-phosphate synthase (glutamine-hydrolyzing) (EC 6.3.5.5); carbamoyl-phosphate synthase (ammonia) (EC 6.3.4.16). Genes: carB (NIES37_56500, A0A1Z4N7F9)
  hydrogencarbonate + L-glutamine + 2 ATP + H2O = carbamoyl phosphate + L-glutamate + 2 ADP + phosphate + 2 H(+) [RHEA:18633]
  hydrogencarbonate + NH4(+) + 2 ATP = carbamoyl phosphate + 2 ADP + phosphate + 2 H(+) [RHEA:18029]

Sub-pathway: L-arginine from L-ornithine and carbamoyl phosphate
Step 2 of 3: argininosuccinate synthase (EC 6.3.4.5). Genes: argG (NIES37_02980, A0A1Z4MSA5)
  L-citrulline + L-aspartate + ATP = 2-(N(omega)-L-arginino)succinate + AMP + diphosphate + H(+) [RHEA:10932]
Step 3 of 3: argininosuccinate lyase (EC 4.3.2.1). Genes: argH (NIES37_56840, A0A1Z4N7H3)
  2-(N(omega)-L-arginino)succinate = fumarate + L-arginine [RHEA:24020]
